Organism: Rattus norvegicus (translated from human by orthology)

Regulation collected from pathway and interaction resources:
1. Tp53 (Cellular tumor antigen p53) activates [this gene product] [HPRD, SPIKE, Wang; PMID 15735003, 18431400]
2. Tp53 (Cellular tumor antigen p53) induces transcription of [this gene product] [ARACNe-GTEx, DoRothEA-reviews, ExTRI, GEREDB, JASPAR, PAZAR, ReMap, TFactS, DoRothEA confidence A; PMID 15735003, 18431400]
3. Binding partners, no direction known: Prelid3b [HINT, IntAct; PMID 27499296, 30850607, 33961781]

Target: A6J1U8
Identifier: A6J1U8